Organism: Xylella fastidiosa 9a5c, genome GCF_000006725.1 (Gammaproteobacteria); 19 of 27 orthologous groups of one pathway present.

- FimT, Type IV pilus assembly protein FimT or FimU (COG4970): XF_RS00115 (WP_010892577.1, 187 aa), XF_RS01950 (WP_010893001.1, 170 aa), XF_RS04130 (WP_010893485.1, 185 aa), XF_RS06425 (WP_010894021.1, 168 aa)
- GspD, Type II/type III secretion systems/type IV pilus secretin GspD/PulD/PilQ/YscC/InvG/EscC/HrcC,GspD/ SctC family (COG1450): XF_RS06460 (WP_010894028.1, 775 aa)
- GspE, Type II secretion system/type IV pilus assembly ATPase GspE/PulE/PilB (COG2804): XF_RS06410 (WP_031336720.1, 566 aa), XF_RS11075 (WP_010894965.1, 577 aa)
- GspF, Type II secretion system/type IV pilus membrane platform protein GspF/PulF/PilC (COG1459): XF_RS06415 (WP_010894019.1, 405 aa), XF_RS11050 (WP_023907059.1, 463 aa)
- GspL, Type II secretion system/type IV pilus alignment protein GspL/PulL/PilM (COG4972): XF_RS01550 (WP_031336236.1, 360 aa)
- GspM, Type II secretion system/type IV pilus alignment protein GspM/PulM/PilN (COG3166): XF_RS01555 (WP_010892901.1, 220 aa), XF_RS06445 (WP_031336718.1, 376 aa)
- GspO, Type II secretion system/type IV prepilin peptidase GspO/PulO/PilD (COG1989): XF_RS11045 (WP_010894958.1, 287 aa)
- GspO, Type II secretion system/type IV prepilin peptidase GspO/PulO/PilD (COG2165): XF_RS06420 (WP_004083686.1, 144 aa)
- ComE, Type II secretion system/DNA uptake membrane channel ComE/HofQ (COG4796): XF_RS01570 (WP_171817040.1, 630 aa)
- PilO, Type II secretion system/type IV pilus alignment protein PilO (COG3167): XF_RS01560 (WP_010892902.1, 222 aa)
- FimV, Type IV pilus assembly protein FimV (COG3170): XF_RS05770 (WP_031337917.1, 635 aa)
- PilA, Type IV pilus major pilin PilA (COG4969): XF_RS02015 (WP_080507182.1, 178 aa), XF_RS02275 (WP_010893064.1, 186 aa), XF_RS02280 (WP_010893065.1, 187 aa), XF_RS11055 (WP_010894960.1, 148 aa), XF_RS11065 (WP_010894963.1, 148 aa), XF_RS15140 (WP_010894260.1, 87 aa), XF_RS15145 (WP_010894261.1, 94 aa)
- PilE, Type IV pilus minor pilin/pseudopilin PilE (COG4968): XF_RS00140 (WP_010892582.1, 139 aa), XF_RS01975 (WP_031337557.1, 151 aa)
- PilF, Type IV pilus assembly pilotin PilF, contains TPR repeats (COG3063): XF_RS01905 (WP_010892988.1, 246 aa), XF_RS09380 (WP_031337693.1, 690 aa)
- PilT, Type IV pilus retraction ATPase PilT/PilU (COG2805): XF_RS06920 (WP_004084948.1, 344 aa)
- PilV, Type IV pilus minor pilin/pseudopilin PilV (COG4967): XF_RS00120 (WP_010892578.1, 158 aa), XF_RS01955 (WP_031337553.1, 160 aa)
- PilW, Type IV pilus minor pilin/pseudopilin PilW (COG4966): XF_RS00125 (WP_010892579.1, 316 aa), XF_RS01960 (WP_010893003.1, 416 aa)
- PilX, Type IV pilus assembly protein PilX (COG4726): XF_RS00130 (WP_010892580.1, 195 aa), XF_RS01965 (WP_010893004.1, 164 aa)
- PilY1, Type IV pilus tip-associated adhesin PilY1 (COG3419): XF_RS00135 (WP_010892581.1, 1230 aa), XF_RS01970 (WP_031337555.1, 1521 aa), XF_RS05190 (WP_010893732.1, 1217 aa)
Not found in this genome: EpsS (COG6003), GspC (COG3031), GspN (COG6001), GspS (COG6002), PulJ (COG4795), PilJ (COG6004), PilX2 (COG6006), PilY2 (COG6005)

Pathway or system: Type II secretion/Type IV pili.
